Histidine metabolism - Komagataeibacter saccharivorans
KEGG pathway ksc00340
Organism: Komagataeibacter saccharivorans (Prokaryotes > Bacteria > Alphaproteobacteria > Komagataeibacter)
Projected from a reference pathway through KEGG orthologs, so not all of it need apply to this organism.
Class: Metabolism > Amino acid metabolism

[Histidine biosynthesis, PRPP => histidine (module M00026, complete in this genome)]
(1) 5-Phospho-alpha-D-ribose 1-diphosphate <=> 1-(5-Phospho-D-ribosyl)-ATP. 1-(5-Phospho-D-ribosyl)-ATP + Diphosphate <=> ATP + 5-Phospho-alpha-D-ribose 1-diphosphate (R01071, EC 2.4.2.17). Catalysed by ATP phosphoribosyltransferase: hisG (CD178_01569); ATP phosphoribosyltransferase regulatory subunit: hisZ (CD178_00578).
(2) 1-(5-Phospho-D-ribosyl)-ATP => Phosphoribosyl-AMP. 1-(5-Phospho-D-ribosyl)-ATP + H2O <=> Phosphoribosyl-AMP + Diphosphate (R04035, EC 3.6.1.31). Catalysed by phosphoribosyl-ATP pyrophosphohydrolase: hisE_1 (CD178_00913), hisE_2 (CD178_01623).
(3) Phosphoribosyl-AMP => 5-(5-Phospho-D-ribosylaminoformimino)-1-(5-phosphoribosyl)-imidazole-4-carboxamide. Phosphoribosyl-AMP + H2O <=> 5-(5-Phospho-D-ribosylaminoformimino)-1-(5-phosphoribosyl)-imidazole-4-carboxamide (R04037, EC 3.5.4.19). Catalysed by phosphoribosyl-AMP cyclohydrolase: CD178_02308.
(4) 5-(5-Phospho-D-ribosylaminoformimino)-1-(5-phosphoribosyl)-imidazole-4-carboxamide <=> N-(5'-Phospho-D-1'-ribulosylformimino)-5-amino-1-(5''-phospho-D-ribosyl)-4-imidazolecarboxamide (R04640, EC 5.3.1.16). Catalysed by phosphoribosylformimino-5-aminoimidazole carboxamide ribotide isomerase: hisA (CD178_01625).
(5) N-(5'-Phospho-D-1'-ribulosylformimino)-5-amino-1-(5''-phospho-D-ribosyl)-4-imidazolecarboxamide => D-erythro-1-(Imidazol-4-yl)glycerol 3-phosphate. N-(5'-Phospho-D-1'-ribulosylformimino)-5-amino-1-(5''-phospho-D-ribosyl)-4-imidazolecarboxamide + L-Glutamine <=> D-erythro-1-(Imidazol-4-yl)glycerol 3-phosphate + 1-(5'-Phosphoribosyl)-5-amino-4-imidazolecarboxamide + L-Glutamate (R04558, EC 4.3.2.10). Catalysed by imidazole glycerol-phosphate synthase subunit HisF: hisF (CD178_01624); imidazole glycerol-phosphate synthase subunit HisH: hisH1 (CD178_01626).
(6) D-erythro-1-(Imidazol-4-yl)glycerol 3-phosphate => 3-(Imidazol-4-yl)-2-oxopropyl phosphate. D-erythro-1-(Imidazol-4-yl)glycerol 3-phosphate <=> 3-(Imidazol-4-yl)-2-oxopropyl phosphate + H2O (R03457, EC 4.2.1.19). Catalysed by imidazoleglycerol-phosphate dehydratase: hisB (CD178_01628).
(7) 3-(Imidazol-4-yl)-2-oxopropyl phosphate <=> L-Histidinol phosphate. L-Histidinol phosphate + 2-Oxoglutarate <=> 3-(Imidazol-4-yl)-2-oxopropyl phosphate + L-Glutamate (R03243, EC 2.6.1.9). Catalysed by histidinol-phosphate aminotransferase: hisC (CD178_00838).
(8) L-Histidinol phosphate => L-Histidinol. L-Histidinol phosphate + H2O <=> L-Histidinol + Orthophosphate (R03013, EC 3.1.3.15). Catalysed by histidinol-phosphatase: hisN (CD178_02415).
(9) L-Histidinol => L-Histidinal. L-Histidinol + NAD+ <=> L-Histidinal + NADH + H+ (R03012, EC 1.1.1.23). Catalysed by histidinol dehydrogenase: hisD (CD178_01568).
(10) L-Histidinal => L-Histidine. L-Histidinal + H2O + NAD+ <=> L-Histidine + NADH + H+ (R01163, EC 1.1.1.23). Catalysed by histidinol dehydrogenase: hisD.

[Further reactions]
L-Glutamate + L-Cysteine => gamma-L-Glutamyl-L-cysteine. ATP + L-Glutamate + L-Cysteine <=> ADP + Orthophosphate + gamma-L-Glutamyl-L-cysteine (R00894, EC 6.3.2.2). Catalysed by glutamate---cysteine ligase: gshA (CD178_02319).
N-Methylhistamine => Methylimidazole acetaldehyde. N-Methylhistamine + H2O + Oxygen <=> Methylimidazole acetaldehyde + Ammonia + Hydrogen peroxide (R04674, EC 1.4.3.4). Catalysed by monoamine oxidase: rebO (CD178_02704).

[Modules complete in this genome]
Histidine biosynthesis, PRPP => histidine (M00026)
